A KEGG organism pathway
Organism: Qingshengfaniella alkalisoli (Prokaryotes > Bacteria > Alphaproteobacteria > Qingshengfaniella)
Genes are placed on KEGG's reference pathway by orthology. The organism may not use every step.
Only part of this genome's gene assignments is listed here.

Reactions
3-Dehydroshikimate => 3,5-Dehydroshikimate. 3-Dehydroshikimate + NADP+ <=> 3,5-Dehydroshikimate + NADPH + H+ (R12885, EC 1.1.1.25). Catalysed by shikimate dehydrogenase: FPZ52_10385.

Name of this pathway: Biosynthesis of various plant secondary metabolites - Qingshengfaniella alkalisoli
KEGG pathway lit00999
Class: Metabolism > Biosynthesis of other secondary metabolites
